# Pigf
Organism: Mus musculus (translated from human by orthology)
Identifier: O09101
Protein name: GPI ethanolamine phosphate transferase, stabilizing subunit

Regulation collected from pathway and interaction resources:
1. Myc (Myc proto-oncogene protein) induces transcription of Pigf [DoRothEA-A, HTRI, HTRIdb, RegNetwork, TRED, DoRothEA confidence A; PMID 12747840]